# RNA polymerase - Pseudolysobacter antarcticus
KEGG pathway xbc03020
Organism: Pseudolysobacter antarcticus (Prokaryotes > Bacteria > other Gammaproteobacteria > Pseudolysobacter)
The steps and any description are KEGG's general ones. This genome's genes are matched to them by orthology.
Only part of this genome's gene assignments is listed here.
Class: Genetic Information Processing > Transcription

[Genes]
* ELE36_14930: DNA-directed RNA polymerase subunit alpha [K03040; EC 2.7.7.6]
* rpoB (ELE36_15085): DNA-directed RNA polymerase subunit beta [K03043; EC 2.7.7.6]
* rpoC (ELE36_15080): DNA-directed RNA polymerase subunit beta' [K03046; EC 2.7.7.6]
* ELE36_02865: DNA-directed RNA polymerase subunit omega [K03060; EC 2.7.7.6]
